Cysteine biosynthesis in Denitrificimonas caeni CE14

Genome GCF_027498055.1 (Gammaproteobacteria); 6 of 8 orthologous groups present.

- CysN, Sulfate adenylyltransferase large subunit (COG2895; EC 2.7.7.4): O6P33_RS12155 (WP_269818038.1, 631 aa)
  sulfate + ATP + H(+) = adenosine 5'-phosphosulfate + diphosphate
- CysC, Adenylylsulfate kinase (COG0529; EC 2.7.1.25): O6P33_RS12155 (WP_269818038.1, 631 aa)
  adenosine 5'-phosphosulfate + ATP = 3'-phosphoadenylyl sulfate + ADP + H(+)
- CysH, Phosphoadenylyl sulfate (PAPS) reductase (COG0175; EC 1.8.4.8): O6P33_RS10305 (WP_269817696.1, 244 aa), O6P33_RS12150 (WP_269818037.1, 305 aa)
  [thioredoxin]-disulfide + sulfite + adenosine 3',5'-bisphosphate + 2 H(+) = [thioredoxin]-dithiol + 3'-phosphoadenylyl sulfate
- CysI, Sulfite reductase beta subunit (hemoprotein) (COG0155; EC 1.8.1.2): O6P33_RS07190 (WP_269817116.1, 552 aa)
  hydrogen sulfide + 3 NADP(+) + 3 H2O = sulfite + 3 NADPH + 4 H(+)
- CysE, Serine acetyltransferase (COG1045; EC 2.3.1.30): O6P33_RS06400 (WP_269819477.1, 267 aa)
  L-serine + acetyl-CoA = O-acetyl-L-serine + CoA
- CysK, Cysteine synthase (COG0031; EC 2.5.1.47): O6P33_RS04885 (WP_269819105.1, 324 aa), O6P33_RS10830 (WP_269817789.1, 298 aa)
  O-acetyl-L-serine + hydrogen sulfide = L-cysteine + acetate
Not found in this genome: MET3 (COG2046), CysJ (COG0369)
